Pathway: Fluorobenzoate degradation - Kolteria novifilia
KEGG pathway knv00364
Organism: Kolteria novifilia (Prokaryotes > Bacteria > Planctomycetota > Kolteria)
Genes are placed on KEGG's reference pathway by orthology. The organism may not use every step.
Only part of this genome's gene assignments is listed here.
Class: Metabolism > Xenobiotics biodegradation and metabolism

[Reactions]
  5-Fluoromuconolactone => 2-Maleylacetate. 5-Fluoromuconolactone + H2O <=> 2-Maleylacetate + Hydrofluoric acid (R08120, EC 3.1.1.45). Catalysed by carboxymethylenebutenolidase: clcD_1 (Pan216_13940), clcD_2 (Pan216_24930).
  4-Fluoromuconolactone => 2-Maleylacetate. 4-Fluoromuconolactone + H2O <=> 2-Maleylacetate + Hydrofluoric acid (R08121, EC 3.1.1.45). Catalysed by carboxymethylenebutenolidase: clcD_1, clcD_2.
